Organism: Loktanella fryxellensis. Proteins placed by automatic annotation (unreviewed entries).

Sub-pathway: L-homocysteine from O-succinyl-L-homoserine
Step 1 of 1. Genes: metZ (SAMN04488003_11640, A0A1H8GG73)
  O-succinyl-L-homoserine + hydrogen sulfide = L-homocysteine + succinate [RHEA:27826]

Sub-pathway: L-homoserine from L-aspartate
Step 1 of 3: aspartate kinase (EC 2.7.2.4). Genes: SAMN04488003_11416 (A0A1H8FX17)
  L-aspartate + ATP = 4-phospho-L-aspartate + ADP [RHEA:23776]
Step 2 of 3: aspartate-semialdehyde dehydrogenase (EC 1.2.1.11). Genes: asd (SAMN04488003_11342, A0A1H8FKB3)
  L-aspartate 4-semialdehyde + phosphate + NADP(+) = 4-phospho-L-aspartate + NADPH + H(+) [RHEA:24284]

Sub-pathway: L-methionine from L-homocysteine (MetH route)
Step 1 of 1: methionine synthase (EC 2.1.1.13). Genes: SAMN04488003_10342 (A0A1H8A675)
  (6S)-5-methyl-5,6,7,8-tetrahydrofolate + L-homocysteine = (6S)-5,6,7,8-tetrahydrofolate + L-methionine [RHEA:11172]

Sub-pathway: O-acetyl-L-homoserine from L-homoserine
Step 1 of 1: homoserine O-acetyltransferase (EC 2.3.1.31). Genes: metAA (SAMN04488003_10139, A0A1H7Y7Q1)
  L-homoserine + acetyl-CoA = O-acetyl-L-homoserine + CoA [RHEA:13701]

Not placed at a step:
Other members. Genes: SAMN04488003_12151 (A0A1H8HMA7)

Pathway: L-methionine biosynthesis via de novo pathway (amino-acid biosynthesis) in Loktanella fryxellensis.
